Organism: Micromonas commoda
Source: MapMan bin assignment (PLAZA 5.0)

Genes assigned to this bin (1):
- MCO11G082

MapMan bin: Chromatin organisation > nucleosome remodeling > other chromatin remodeling activities > Rad5/16-like group > chromatin remodeling factor (Rad5)
Identifier: 12.4.8.3.1
Parent bin: Chromatin organisation > nucleosome remodeling > other chromatin remodeling activities > Rad5/16-like group
